A KEGG organism pathway
Organism: Bradyrhizobium sp. BTAi1 (Prokaryotes > Bacteria > Alphaproteobacteria > Bradyrhizobium)
Genes are placed on KEGG's reference pathway by orthology. The organism may not use every step.

[Reaction sequence 1]
1) L-Glutamate => L-Glutamyl 5-phosphate. ATP + L-Glutamate <=> ADP + L-Glutamyl 5-phosphate (R00239, EC 2.7.2.11). Catalysed by glutamate 5-kinase: proB (BBta_0422).
2) L-Glutamyl 5-phosphate => L-Glutamate 5-semialdehyde. L-Glutamate 5-semialdehyde + Orthophosphate + NADP+ <=> L-Glutamyl 5-phosphate + NADPH + H+ (R03313, EC 1.2.1.41). Catalysed by glutamate-5-semialdehyde dehydrogenase: proA (BBta_0419).
3) L-Glutamate 5-semialdehyde <=> (S)-1-Pyrroline-5-carboxylate. L-Glutamate 5-semialdehyde <=> (S)-1-Pyrroline-5-carboxylate + H2O (R03314). Non-enzymatic.
4) (S)-1-Pyrroline-5-carboxylate <=> L-Proline. L-Proline + NADP+ <=> (S)-1-Pyrroline-5-carboxylate + NADPH + H+ (R01251, EC 1.5.1.2). Catalysed by pyrroline-5-carboxylate reductase: proC (BBta_1743).

[Reaction sequence 2]
1) L-Arginine => L-Ornithine. L-Arginine + H2O <=> L-Ornithine + Urea (R00551, EC 3.5.3.1). Catalysed by arginase: BBta_5811.
2) L-Ornithine => Putrescine. L-Ornithine <=> Putrescine + CO2 (R00670, EC 4.1.1.17). Catalysed by ornithine decarboxylase: BBta_1349, speF (BBta_3132).

[Reaction sequence 3]
1) L-Proline => (S)-1-Pyrroline-5-carboxylate. L-Proline + Quinone <=> (S)-1-Pyrroline-5-carboxylate + Hydroquinone (R01253, EC 1.5.5.2). Catalysed by RHH-type transcriptional regulator, proline utilization regulon repressor / proline dehydrogenase / delta 1-pyrroline-5-carboxylate dehydrogenase: putA (BBta_6002).
2) (S)-1-Pyrroline-5-carboxylate <=> L-Glutamate 5-semialdehyde. L-Glutamate 5-semialdehyde <=> (S)-1-Pyrroline-5-carboxylate + H2O (R03314). Non-enzymatic.
3) L-Glutamate 5-semialdehyde => L-Glutamate. L-Glutamate 5-semialdehyde + NADP+ + H2O <=> L-Glutamate + NADPH + H+ (R13148, EC 1.2.1.88). Catalysed by RHH-type transcriptional regulator, proline utilization regulon repressor / proline dehydrogenase / delta 1-pyrroline-5-carboxylate dehydrogenase: putA.

[Reaction sequence 4]
1) L-Ornithine <=> L-Glutamate 5-semialdehyde. L-Ornithine + 2-Oxoglutarate <=> L-Glutamate 5-semialdehyde + L-Glutamate (R00667, EC 2.6.1.13). Catalysed by ornithine--oxo-acid transaminase: BBta_2975.
2) L-Glutamate 5-semialdehyde <=> (S)-1-Pyrroline-5-carboxylate. L-Glutamate 5-semialdehyde <=> (S)-1-Pyrroline-5-carboxylate + H2O (R03314). Non-enzymatic.
3) (S)-1-Pyrroline-5-carboxylate <=> L-Proline. L-Proline + NAD+ <=> (S)-1-Pyrroline-5-carboxylate + NADH + H+ (R01248, EC 1.5.1.2). Catalysed by pyrroline-5-carboxylate reductase: proC. Alternatively: Reaction R01251 (proC), as in step 4 of reaction sequence 1.
4) L-Proline => (S)-1-Pyrroline-5-carboxylate. Reaction R01253 (putA), as in step 1 of reaction sequence 3.

[Reaction sequence 5 (genes listed for only part of it)]
1) L-Arginine => Agmatine. Reaction R00566. No gene is listed for this step.
2) Agmatine => Putrescine. Agmatine + H2O <=> Putrescine + Urea (R01157, EC 3.5.3.11). Catalysed by agmatinase: BBta_0743.
3) New starting compound: S-Adenosyl-L-methionine => S-Adenosylmethioninamine. Reaction R00178. No gene is listed for this step.
4) S-Adenosylmethioninamine + Putrescine => Spermidine. S-Adenosylmethioninamine + Putrescine <=> 5'-Methylthioadenosine + Spermidine (R01920, EC 2.5.1.16). Catalysed by spermidine synthase: BBta_1296, BBta_7524.

[Reaction sequence 6 (genes listed for only part of it)]
1) Putrescine => N-Acetylputrescine. Reaction R01156. No gene is listed for this step.
2) N-Acetylputrescine => N4-Acetylaminobutanal. N-Acetylputrescine + H2O + Oxygen <=> N4-Acetylaminobutanal + Ammonia + Hydrogen peroxide (R04025, EC 1.4.3.4). Catalysed by monoamine oxidase: BBta_0261, BBta_2164.
3) N4-Acetylaminobutanal => 4-Acetamidobutanoate. N4-Acetylaminobutanal + NAD+ + H2O <=> 4-Acetamidobutanoate + NADH + H+ (R05050, EC 1.2.1.3). Catalysed by aldehyde dehydrogenase (NAD+): BBta_1974, BBta_2831, BBta_3841, BBta_7827.
4) 4-Acetamidobutanoate => 4-Aminobutanoate. Reaction R01987. No gene is listed for this step.

[Further reactions]
- 4-Guanidinobutanamide => 4-Guanidinobutanoate. 4-Guanidinobutanamide + H2O <=> 4-Guanidinobutanoate + Ammonia (R03180, EC 3.5.1.4). Catalysed by amidase: amiE (BBta_1958), bam (BBta_2081), bam (BBta_2400), BBta_2877, BBta_3796, BBta_4447, BBta_5240, BBta_6135, BBta_6296, BBta_7130, BBta_7187.
- Octopine => L-Arginine. Octopine + H2O + Acceptor <=> L-Arginine + Pyruvate + Reduced acceptor (R12707). Catalysed by octopine oxidase subunit A: ooxA (BBta_1831); octopine oxidase subunit B: ooxB (BBta_1833).
- 4-Aminobutyraldehyde => 4-Aminobutanoate. 4-Aminobutyraldehyde + NADP+ + H2O <=> 4-Aminobutanoate + NADPH + H+ (R01986, EC 1.2.1.3). Catalysed by aldehyde dehydrogenase (NAD+): BBta_1974, BBta_2831, BBta_3841, BBta_7827.
- 4-Aminobutyraldehyde => 4-Aminobutanoate. 4-Aminobutyraldehyde + NAD+ + H2O <=> 4-Aminobutanoate + NADH + H+ (R02549, EC 1.2.1.3). Catalysed by aldehyde dehydrogenase (NAD+): BBta_1974, BBta_2831, BBta_3841, BBta_7827.
- Creatinine <=> Creatine. Creatinine + H2O <=> Creatine (R01884, EC 3.5.2.10). Catalysed by creatinine amidohydrolase: BBta_1271, BBta_7483.
- Creatinine => N-Methylhydantoin. Creatinine + H2O <=> N-Methylhydantoin + Ammonia (R02922, EC 3.5.4.21). Catalysed by cytosine/creatinine deaminase: BBta_2105.
- N-Methylhydantoin <=> N-Carbamoylsarcosine. ATP + N-Methylhydantoin + 2 H2O <=> ADP + Orthophosphate + N-Carbamoylsarcosine (R03187, EC 3.5.2.14). Catalysed by N-methylhydantoinase A: BBta_4925, hyuA (BBta_5988); N-methylhydantoinase B: BBta_4926, hyuB (BBta_5989).
- L-Glutamate 5-semialdehyde => L-Glutamate. L-Glutamate 5-semialdehyde + NAD+ + H2O <=> L-Glutamate + NADH + H+ (R00245, EC 1.2.1.88). Catalysed by RHH-type transcriptional regulator, proline utilization regulon repressor / proline dehydrogenase / delta 1-pyrroline-5-carboxylate dehydrogenase: putA.
- (S)-1-Pyrroline-5-carboxylate => L-Glutamate. (S)-1-Pyrroline-5-carboxylate + NAD+ + 2 H2O <=> L-Glutamate + NADH + H+ (R00707, EC 1.2.1.88). Catalysed by RHH-type transcriptional regulator, proline utilization regulon repressor / proline dehydrogenase / delta 1-pyrroline-5-carboxylate dehydrogenase: putA.
- L-1-Pyrroline-3-hydroxy-5-carboxylate => Hydroxyproline. Hydroxyproline + NAD+ <=> L-1-Pyrroline-3-hydroxy-5-carboxylate + NADH + H+ (R03291, EC 1.5.1.2). Catalysed by pyrroline-5-carboxylate reductase: proC.
- L-1-Pyrroline-3-hydroxy-5-carboxylate => Hydroxyproline. Hydroxyproline + NADP+ <=> L-1-Pyrroline-3-hydroxy-5-carboxylate + NADPH + H+ (R03293, EC 1.5.1.2). Catalysed by pyrroline-5-carboxylate reductase: proC.
- L-4-Hydroxyglutamate semialdehyde => L-erythro-4-Hydroxyglutamate. L-erythro-4-Hydroxyglutamate + NADH + H+ <=> L-4-Hydroxyglutamate semialdehyde + NAD+ + H2O (R05051, EC 1.2.1.88). Catalysed by RHH-type transcriptional regulator, proline utilization regulon repressor / proline dehydrogenase / delta 1-pyrroline-5-carboxylate dehydrogenase: putA.
- L-erythro-4-Hydroxyglutamate => (4R)-4-Hydroxy-2-oxoglutarate. L-erythro-4-Hydroxyglutamate + 2-Oxoglutarate <=> (4R)-4-Hydroxy-2-oxoglutarate + L-Glutamate (R05052, EC 2.6.1.1). Catalysed by aspartate aminotransferase: aatB (BBta_1248), aatA (BBta_1801).
- L-erythro-4-Hydroxyglutamate => (4R)-4-Hydroxy-2-oxoglutarate. D-Aspartate + (4R)-4-Hydroxy-2-oxoglutarate <=> Oxaloacetate + L-erythro-4-Hydroxyglutamate (R05053, EC 2.6.1.21). Catalysed by D-alanine transaminase: BBta_1647.
- L-1-Pyrroline-3-hydroxy-5-carboxylate => L-erythro-4-Hydroxyglutamate. L-1-Pyrroline-3-hydroxy-5-carboxylate + NAD+ + 2 H2O <=> L-erythro-4-Hydroxyglutamate + NADH + H+ (R04444, EC 1.2.1.88). Catalysed by RHH-type transcriptional regulator, proline utilization regulon repressor / proline dehydrogenase / delta 1-pyrroline-5-carboxylate dehydrogenase: putA.
- L-1-Pyrroline-3-hydroxy-5-carboxylate => L-erythro-4-Hydroxyglutamate. L-1-Pyrroline-3-hydroxy-5-carboxylate + NADP+ + 2 H2O <=> L-erythro-4-Hydroxyglutamate + NADPH + H+ (R04445, EC 1.2.1.88). Catalysed by RHH-type transcriptional regulator, proline utilization regulon repressor / proline dehydrogenase / delta 1-pyrroline-5-carboxylate dehydrogenase: putA.
- Peptide => L-Proline. Peptide + H2O <=> L-Proline + Peptide (R00135, EC 3.4.11.5). Catalysed by proline iminopeptidase: pip (BBta_6305).

[Compounds on the reference map, across all species]
Peptide; S-Adenosyl-L-methionine; Pyruvate; L-Glutamate; Glyoxylate; L-Arginine; L-Ornithine; Urea; Putrescine; L-Proline; Agmatine; Sarcosine; p-Coumaroyl-CoA; Creatine; Spermidine; 4-Aminobutanoate; Feruloyl-CoA; 5-Aminopentanoate; N-Carbamoylputrescine; L-Aspartate 4-semialdehyde; Nitric oxide; 4-Aminobutyraldehyde; Guanidinoacetate; Spermine; D-Proline; Creatinine; Homocarnosine; 1,3-Diaminopropane; 4-Guanidinobutanoate; N-Carbamoylsarcosine; 5-Amino-2-oxopentanoic acid; S-Adenosylmethioninamine; Hydroxyproline; L-Glutamate 5-semialdehyde; N-Acetyl-L-glutamate 5-semialdehyde; Nopaline; Phosphocreatine; N-Methylhydantoin; 4-Guanidinobutanal; N-Acetylputrescine; 4-Acetamidobutanoate; 4-Guanidinobutanamide; Phosphoguanidinoacetate; L-Glutamyl 5-phosphate; N2-Succinyl-L-arginine; Norspermidine; N2-Succinyl-L-ornithine; 1-Pyrroline-2-carboxylate; 5-Guanidino-2-oxopentanoate; (S)-1-Pyrroline-5-carboxylate; Octopine; L-1-Pyrroline-3-hydroxy-5-carboxylate; trans-3-Hydroxy-L-proline; N-Succinyl-L-glutamate; N-Succinyl-L-glutamate 5-semialdehyde; N(omega)-Hydroxyarginine; N4-Acetylaminobutanal; L-4-Hydroxyglutamate semialdehyde; L-Arginine phosphate; (4R)-4-Hydroxy-2-oxoglutarate; L-erythro-4-Hydroxyglutamate; Feruloylputrescine; gamma-L-Glutamylputrescine; gamma-Glutamyl-gamma-aminobutyraldehyde; 4-(L-gamma-Glutamylamino)butanoate; Carboxyspermidine; Carboxynorspermidine; p-Coumaroylputrescine; cis-3-Hydroxy-L-proline; N1-(3-Aminopropyl)agmatine; N1-[(S)-3-amino-3-carboxypropyl]agmatine

Name of this pathway: Arginine and proline metabolism - Bradyrhizobium sp. BTAi1
KEGG pathway bbt00330
Class: Metabolism > Amino acid metabolism

[Modules complete in this genome]
- Polyamine biosynthesis, arginine => ornithine => putrescine (M00134)
- Proline biosynthesis, glutamate => proline (M00015)
- Proline degradation, proline => glutamate (M00970)

[Related pathways]
- Citrate cycle (TCA cycle); Arginine biosynthesis; Alanine, aspartate and glutamate metabolism; Glycine, serine and threonine metabolism; Cysteine and methionine metabolism; Lysine degradation; beta-Alanine metabolism; D-Amino acid metabolism; Glutathione metabolism; Glyoxylate and dicarboxylate metabolism; Butanoate metabolism; Pantothenate and CoA biosynthesis
